Selenocysteinyl-tRNA(Sec) biosynthesis in Diplodia corticola

Class: Aminoacyl-tRNA biosynthesis. Proteins placed by automatic annotation (unreviewed entries).

Other members. Genes: BKCO1_5000015 (A0A1J9QQN5), BKCO1_31000103 (A0A1J9RYA2)
